Tyrosine metabolism - Salmonella enterica subsp. enterica serovar Enteritidis EC20090193
KEGG pathway seno00350
Organism: Salmonella enterica subsp. enterica serovar Enteritidis EC20090193 (Prokaryotes > Bacteria > Enterobacteria > Salmonella)
Derived from the reference map by orthology, which does not show that the pathway is active here.
Class: Metabolism > Amino acid metabolism

Homoprotocatechuate degradation, homoprotocatechuate => 2-oxohept-3-enedioate (module M00533, complete in this genome)
Step 1: 3,4-Dihydroxyphenylacetate <=> 2-Hydroxy-5-carboxymethylmuconate semialdehyde. 3,4-Dihydroxyphenylacetate + Oxygen <=> 2-Hydroxy-5-carboxymethylmuconate semialdehyde (R03303, EC 1.13.11.15). Catalysed by 3,4-dihydroxyphenylacetate 2,3-dioxygenase: AU37_04980.
Step 2: 2-Hydroxy-5-carboxymethylmuconate semialdehyde <=> 5-Carboxymethyl-2-hydroxymuconate. 2-Hydroxy-5-carboxymethylmuconate semialdehyde + NAD+ + H2O <=> 5-Carboxymethyl-2-hydroxymuconate + NADH + H+ (R04418, EC 1.2.1.60). Catalysed by 5-carboxymethyl-2-hydroxymuconic-semialdehyde dehydrogenase: AU37_04975.
Step 3: 5-Carboxymethyl-2-hydroxymuconate <=> 5-Carboxy-2-oxohept-3-enedioate (R04379, EC 5.3.3.10). Catalysed by 5-carboxymethyl-2-hydroxymuconate isomerase: AU37_04985.
Step 4: 5-Carboxy-2-oxohept-3-enedioate => 2-Hydroxyhepta-2,4-dienedioate. 5-Carboxy-2-oxohept-3-enedioate <=> 2-Hydroxyhepta-2,4-dienedioate + CO2 (R04380, EC 4.1.1.68). Catalysed by 5-oxopent-3-ene-1,2,5-tricarboxylate decarboxylase / 2-hydroxyhepta-2,4-diene-1,7-dioate isomerase: AU37_04970.
Step 5: 2-Hydroxyhepta-2,4-dienedioate <=> 2-Oxohept-3-enedioate. 2-Oxohept-3-enedioate <=> 2-Hydroxyhepta-2,4-dienedioate (R04134, EC 5.3.3.-). Catalysed by 5-oxopent-3-ene-1,2,5-tricarboxylate decarboxylase / 2-hydroxyhepta-2,4-diene-1,7-dioate isomerase: AU37_04970.

Further reactions
L-Tyrosine <=> 3-(4-Hydroxyphenyl)pyruvate. L-Tyrosine + 2-Oxoglutarate <=> 3-(4-Hydroxyphenyl)pyruvate + L-Glutamate (R00734, EC 2.6.1.1, 2.6.1.57, 2.6.1.9). Catalysed by aspartate aminotransferase: AU37_04665; histidinol-phosphate aminotransferase: AU37_10465; aromatic-amino-acid transaminase: AU37_20785.
4-Maleylacetoacetate <=> 4-Fumarylacetoacetate (R03181, EC 5.2.1.2). Catalysed by maleylacetoacetate isomerase: AU37_10975.
3,4-Dihydroxyphenylacetaldehyde => 3,4-Dihydroxyphenylacetate. 3,4-Dihydroxyphenylacetaldehyde + NAD+ + H2O <=> 3,4-Dihydroxyphenylacetate + NADH + H+ (R03300, EC 1.2.1.39). Catalysed by phenylacetaldehyde dehydrogenase: AU37_15115.
4-Hydroxyphenylacetaldehyde <=> 4-Hydroxyphenylacetate. 4-Hydroxyphenylacetaldehyde + NAD+ + H2O <=> 4-Hydroxyphenylacetate + NADH + H+ (R02695, EC 1.2.1.39). Catalysed by phenylacetaldehyde dehydrogenase: AU37_15115.
2,5-Dihydroxybenzoate => Maleylpyruvate. 2,5-Dihydroxybenzoate + Oxygen <=> Maleylpyruvate (R02656, EC 1.13.11.4). Catalysed by gentisate 1,2-dioxygenase: AU37_10985.
3-Fumarylpyruvate => Pyruvate + Fumarate. 3-Fumarylpyruvate + H2O <=> Fumarate + Pyruvate (R01085, EC 3.7.1.20). Catalysed by fumarylpyruvate hydrolase: AU37_10980.
4-Hydroxyphenylacetate => 3,4-Dihydroxyphenylacetate. 4-Hydroxyphenylacetate + Oxygen + NADH + H+ <=> 3,4-Dihydroxyphenylacetate + NAD+ + H2O (R02698, EC 1.14.14.9). Catalysed by 4-hydroxyphenylacetate 3-monooxygenase: AU37_04960; flavin reductase (NADH): hpaC (AU37_04955).
2-Hydroxyhepta-2,4-dienedioate => 2,4-Dihydroxyhept-2-enedioate. 2-Hydroxyhepta-2,4-dienedioate + H2O <=> 2,4-Dihydroxyhept-2-enedioate (R06897, EC 4.2.1.-). Catalysed by 2-oxo-hept-3-ene-1,7-dioate hydratase: AU37_04990.
2,4-Dihydroxyhept-2-enedioate => Succinate semialdehyde. Succinate semialdehyde + Pyruvate <=> 2,4-Dihydroxyhept-2-enedioate (R01647, EC 4.1.2.52). Catalysed by 4-hydroxy-2-oxoheptanedioate aldolase: AU37_04995.
Succinate semialdehyde => Succinate. Succinate semialdehyde + NAD+ + H2O <=> Succinate + NADH + H+ (R00713, EC 1.2.1.16). Catalysed by succinate-semialdehyde dehydrogenase / glutarate-semialdehyde dehydrogenase: gabD (AU37_13380), AU37_22090.
Succinate semialdehyde => Succinate. Succinate semialdehyde + NADP+ + H2O <=> Succinate + NADPH + H+ (R00714, EC 1.2.1.16, 1.2.1.79). Catalysed by succinate-semialdehyde dehydrogenase / glutarate-semialdehyde dehydrogenase: gabD, AU37_22090.
2-Oxohept-3-enedioate => 2,4-Dihydroxyhept-2-enedioate. 2-Oxohept-3-enedioate + H2O <=> 2,4-Dihydroxyhept-2-enedioate (R04132, EC 4.2.1.-). Catalysed by 2-oxo-hept-3-ene-1,7-dioate hydratase: AU37_04990.
3-Hydroxyphenylacetate => 3,4-Dihydroxyphenylacetate. 3-Hydroxyphenylacetate + Oxygen + NADH + H+ <=> 3,4-Dihydroxyphenylacetate + NAD+ + H2O (R03299, EC 1.14.14.9). Catalysed by 4-hydroxyphenylacetate 3-monooxygenase: AU37_04960; flavin reductase (NADH): hpaC.
3,4-Dihydroxyphenylethyleneglycol <=> 3,4-Dihydroxymandelaldehyde. 3,4-Dihydroxyphenylethyleneglycol + NAD+ <=> 3,4-Dihydroxymandelaldehyde + NADH + H+ (R04880, EC 1.1.1.1). Catalysed by alcohol dehydrogenase: AU37_19835; S-(hydroxymethyl)glutathione dehydrogenase / alcohol dehydrogenase: AU37_07360; acetaldehyde dehydrogenase / alcohol dehydrogenase: AU37_06615; alcohol dehydrogenase, propanol-preferring: adhP (AU37_07685).

Compounds on the reference map, across all species
Pyruvate; Succinate; L-Tyrosine; Fumarate; Phenol; Acetoacetate; Succinate semialdehyde; 3,4-Dihydroxy-L-phenylalanine; Tyramine; Hydroquinone; Homogentisate; L-Noradrenaline; 2,5-Dihydroxybenzoate; 4-Hydroxyphenylacetate; L-Adrenaline; 4-Coumarate; Dopaquinone; 4-Maleylacetoacetate; 3,5-Diiodo-L-tyrosine; 4-Fumarylacetoacetate; 3,4-Dihydroxyphenylacetate; 3-(4-Hydroxyphenyl)pyruvate; Maleic acid; L-Dopachrome; Thyroxine; Rosmarinate; Maleylpyruvate; N-Methyltyramine; Triiodothyronine; 3-Fumarylpyruvate; 3-Iodo-L-tyrosine; 2-Oxohept-3-enedioate; 4-Chlorophenylacetate; Dopamine; 4-Hydroxyphenylacetaldehyde; (R)-3-(4-Hydroxyphenyl)lactate; 3,4-Dihydroxyphenylacetaldehyde; 3-(3,4-Dihydroxyphenyl)pyruvate; 5-Carboxy-2-oxohept-3-enedioate; 5,6-Dihydroxyindole-2-carboxylate; 5-Carboxymethyl-2-hydroxymuconate; 3-Amino-3-(4-hydroxyphenyl)propanoate; 2-Hydroxy-5-carboxymethylmuconate semialdehyde; 4-(L-Alanin-3-yl)-2-hydroxy-cis,cis-muconate 6-semialdehyde; 5-(L-Alanin-3-yl)-2-hydroxy-cis,cis-muconate 6-semialdehyde; 4-Hydroxyphenylacetyl-CoA; 2-Hydroxy-3-(4-hydroxyphenyl)propenoate; 3,4-Dihydroxyphenylethyleneglycol; 3,4-Dihydroxymandelaldehyde; 5,6-Dihydroxyindole; Indole-5,6-quinone; 3,4-Dihydroxymandelate; 3-Methoxy-4-hydroxyphenylacetaldehyde; Homovanillate; 3-Methoxy-4-hydroxyphenylglycolaldehyde; 3-Methoxy-4-hydroxymandelate; Gentisate aldehyde; 3-Methoxytyramine; L-Metanephrine; L-Normetanephrine; 3-Hydroxyphenylacetate; 3-Methoxy-4-hydroxyphenylethyleneglycol; 4-Hydroxyphenylacetylglutamic acid; p-Hydroxyphenylacetylglycine; 2-Hydroxyhepta-2,4-dienedioate; 2-Carboxy-2,3-dihydro-5,6-dihydroxyindole; 4-Hydroxyphenylethanol; Salidroside; Stizolobate; Stizolobinate; Hordenine; 2,4-Dihydroxyhept-2-enedioate; 3,4-Dihydroxyphenylpropanoate; Cysteinyldopa; Phaeomelanin; Eumelanin; 5,6-Indolequinone-2-carboxylic acid; (R)-3-(3,4-Dihydroxyphenyl)lactate

Modules complete in this genome
Homoprotocatechuate degradation, homoprotocatechuate => 2-oxohept-3-enedioate (M00533)

Related pathways
Citrate cycle (TCA cycle); Phenylalanine metabolism; Phenylalanine, tyrosine and tryptophan biosynthesis; Pyruvate metabolism; Butanoate metabolism
